Transport, Inner Membrane in Streptomyces sparsogenes ATCC 25498
Subsystem of EMBL GEMs Streptomyces sparsogenes ATCC 25498, a genome-scale metabolic model of Streptomyces sparsogenes ATCC 25498. It holds 141 reactions and 88 genes.
The model file names no subsystems; reactions are grouped by the subsystem or pathway that their identifiers have in BiGG, VMH, KEGG or MetaCyc, so a group may be only a fragment of its pathway.

reaction | equation | compartment | EC | gene rule | PMID
12DGR120tipp: 1,2 diacylglycerol transport via flipping (periplasm to cytoplasm, n-C12:0) | 1,2-Diacyl-sn-glycerol (didodecanoyl, n-C12:0) [periplasm] → 1,2-Diacyl-sn-glycerol (didodecanoyl, n-C12:0) [cytosol] | several | - | - | -
12DGR140tipp: 1,2 diacylglycerol transport via flipping (periplasm to cytoplasm, n-C14:0) | 1,2-Diacyl-sn-glycerol (ditetradecanoyl, n-C14:0) [periplasm] → 1,2-Diacyl-sn-glycerol (ditetradecanoyl, n-C14:0) [cytosol] | several | - | - | -
12DGR141tipp: 1,2 diacylglycerol transport via flipping (periplasm to cytoplasm, n-C14:1) | 1,2-Diacyl-sn-glycerol (ditetradec-7-enoyl, n-C14:1) [periplasm] → 1,2-Diacyl-sn-glycerol (ditetradec-7-enoyl, n-C14:1) [cytosol] | several | - | - | -
12DGR160tipp: 1,2 diacylglycerol transport via flipping (periplasm to cytoplasm, n-C16:0) | 1,2-Diacyl-sn-glycerol (dihexadecanoyl, n-C16:0) [periplasm] → 1,2-Diacyl-sn-glycerol (dihexadecanoyl, n-C16:0) [cytosol] | several | - | - | -
12DGR161tipp: 1,2 diacylglycerol transport via flipping (periplasm to cytoplasm, n-C16:1) | 1,2-Diacyl-sn-glycerol (dihexadec-9-enoyl, n-C16:1) [periplasm] → 1,2-Diacyl-sn-glycerol (dihexadec-9-enoyl, n-C16:1) [cytosol] | several | - | - | -
12DGR180tipp: 1,2 diacylglycerol transport via flipping (periplasm to cytoplasm, n-C18:0) | 1,2-Diacyl-sn-glycerol (dioctadecanoyl, n-C18:0) [periplasm] → 1,2-Diacyl-sn-glycerol (dioctadecanoyl, n-C18:0) [cytosol] | several | - | - | -
12DGR181tipp: 1,2 diacylglycerol transport via flipping (periplasm to cytoplasm, n-C18:1) | 1,2-Diacyl-sn-glycerol (dioctadec-11-enoyl, n-C18:1) [periplasm] → 1,2-Diacyl-sn-glycerol (dioctadec-11-enoyl, n-C18:1) [cytosol] | several | - | - | -
2AGPE120tipp: 2-Acyl-sn-glycero-3-phosphoethanolamine (n-C12:0) transporter via facilitated diffusion (periplasm) | 2-Acyl-sn-glycero-3-phosphoethanolamine (n-C12:0) [periplasm] → 2-Acyl-sn-glycero-3-phosphoethanolamine (n-C12:0) [cytosol] | several | - | - | -
2AGPE140tipp: 2-Acyl-sn-glycero-3-phosphoethanolamine (n-C14:0) transporter via facilitated diffusion (periplasm) | 2-Acyl-sn-glycero-3-phosphoethanolamine (n-C14:0) [periplasm] → 2-Acyl-sn-glycero-3-phosphoethanolamine (n-C14:0) [cytosol] | several | - | - | -
2AGPE141tipp: 2-Acyl-sn-glycero-3-phosphoethanolamine (n-C14:1) transporter via facilitated diffusion (periplasm) | 2-Acyl-sn-glycero-3-phosphoethanolamine (n-C14:1) [periplasm] → 2-Acyl-sn-glycero-3-phosphoethanolamine (n-C14:1) [cytosol] | several | - | - | -
2AGPE160tipp: 2-Acyl-sn-glycero-3-phosphoethanolamine (n-C16:0) transporter via facilitated diffusion (periplasm) | 2-Acyl-sn-glycero-3-phosphoethanolamine (n-C16:0) [periplasm] → 2-Acyl-sn-glycero-3-phosphoethanolamine (n-C16:0) [cytosol] | several | - | - | -
2AGPE161tipp: 2-Acyl-sn-glycero-3-phosphoethanolamine (n-C16:1) transporter via facilitated diffusion (periplasm) | 2-Acyl-sn-glycero-3-phosphoethanolamine (n-C16:1) [periplasm] → 2-Acyl-sn-glycero-3-phosphoethanolamine (n-C16:1) [cytosol] | several | - | - | -
2AGPE180tipp: 2-Acyl-sn-glycero-3-phosphoethanolamine (n-C18:0) transporter via facilitated diffusion (periplasm) | 2-Acyl-sn-glycero-3-phosphoethanolamine (n-C18:0) [periplasm] → 2-Acyl-sn-glycero-3-phosphoethanolamine (n-C18:0) [cytosol] | several | - | - | -
2AGPG141tipp: 2-Acyl-sn-glycero-3-phosphoglycerol (n-C14:1) transporter via facilitated diffusion (periplasm) | 2-Acyl-sn-glycero-3-phosphoglycerol (n-C14:1) [periplasm] → 2-Acyl-sn-glycero-3-phosphoglycerol (n-C14:1) [cytosol] | several | - | - | -
2AGPG160tipp: 2-Acyl-sn-glycero-3-phosphoglycerol (n-C16:0) transporter via facilitated diffusion (periplasm) | 2-Acyl-sn-glycero-3-phosphoglycerol (n-C16:0) [periplasm] → 2-Acyl-sn-glycero-3-phosphoglycerol (n-C16:0) [cytosol] | several | - | - | -
2AGPG161tipp: 2-Acyl-sn-glycero-3-phosphoglycerol (n-C16:1) transporter via facilitated diffusion (periplasm) | 2-Acyl-sn-glycero-3-phosphoglycerol (n-C16:1) [periplasm] → 2-Acyl-sn-glycero-3-phosphoglycerol (n-C16:1) [cytosol] | several | - | - | -
2AGPG180tipp: 2-Acyl-sn-glycero-3-phosphoglycerol (n-C18:0) transporter via facilitated diffusion (periplasm) | 2-Acyl-sn-glycero-3-phosphoglycerol (n-C18:0) [periplasm] → 2-Acyl-sn-glycero-3-phosphoglycerol (n-C18:0) [cytosol] | several | - | - | -
2AGPG181tipp: 2-Acyl-sn-glycero-3-phosphoglycerol (n-C18:1) transporter via facilitated diffusion (periplasm) | 2-Acyl-sn-glycero-3-phosphoglycerol (n-C18:1) [periplasm] → 2-Acyl-sn-glycero-3-phosphoglycerol (n-C18:1) [cytosol] | several | - | - | -
2DHGLCNkt_tpp: 2DHGLCNkt tpp | H+ [periplasm] + 2-Dehydro-D-gluconate [periplasm] → H+ [cytosol] + 2-Dehydro-D-gluconate [cytosol] | several | - | - | -
3_4DHBZ1t_pp: 3,4DHBZ1t LPAREN pp RPAREN | H+ [periplasm] + 3,4-Dihydroxybenzoate [periplasm] ⇌ H+ [cytosol] + 3,4-Dihydroxybenzoate [cytosol] | several | - | WP_065967808.1 | -
3OXOADPt_pp: 3OXOADPt LPAREN pp RPAREN | H+ [periplasm] + 3-Oxoadipate [periplasm] ⇌ H+ [cytosol] + 3-Oxoadipate [cytosol] | several | - | WP_076971129.1 | -
4HBALDt2pp: 4-hydroxybenzoaldehyde transport in via proton symport  (periplasm) | H+ [periplasm] + 4-Hydroxybenzaldehyde [periplasm] → H+ [cytosol] + 4-Hydroxybenzaldehyde [cytosol] | several | - | - | -
4HOXPACt2pp: 4 hydroxyphenylacetate transport in via proton symport periplasm | H+ [periplasm] + 4-Hydroxyphenylacetate [periplasm] → H+ [cytosol] + 4-Hydroxyphenylacetate [cytosol] | several | - | WP_065965686.1 or WP_065968497.1 | -
ACACt2pp: Acetoacetate transport via proton symport  (periplasm) | Acetoacetate [periplasm] + H+ [periplasm] ⇌ Acetoacetate [cytosol] + H+ [cytosol] | several | - | WP_065967874.1 | -
ACNAMt2pp: N-acetylneuraminate proton symport (periplasm) | N-Acetylneuraminate [periplasm] + H+ [periplasm] → N-Acetylneuraminate [cytosol] + H+ [cytosol] | several | - | WP_065965894.1 | -
ADEt2rpp: Adenine transport via proton symport (reversible) (periplasm) | Adenine [periplasm] + H+ [periplasm] ⇌ Adenine [cytosol] + H+ [cytosol] | several | - | WP_065960955.1 | -
ADNt2pp: Adenosine transport in via proton symport (periplasm) | Adenosine [periplasm] + H+ [periplasm] ⇌ Adenosine [cytosol] + H+ [cytosol] | several | - | - | -
AKGt2rpp: 2-oxoglutarate reversible transport via symport (periplasm) | 2-Oxoglutarate [periplasm] + H+ [periplasm] ⇌ 2-Oxoglutarate [cytosol] + H+ [cytosol] | several | - | WP_065966499.1 | -
ALAALAabcpp: D-alanyl-D-alanine (DalaDala) transport via ABC system (periplasm) | ATP [cytosol] + H2O [cytosol] + D-Alanyl-D-alanine [periplasm] → ADP [cytosol] + D-Alanyl-D-alanine [cytosol] + H+ [cytosol] + Phosphate [cytosol] | several | - | (WP_065968429.1 and WP_065968430.1 and WP_065968431.1 and WP_079151462.1) or (WP_065963835.1 and WP_065964032.1 and WP_065964035.1 and WP_065964037.1 and WP_065966898.1) or (WP_065963835.1 and WP_065964035.1 and WP_065964037.1 and WP_065964057.1 and WP_065966898.1) or (WP_065963835.1 and WP_065964035.1 and WP_065964037.1 and WP_065966898.1 and WP_076970734.1) or (WP_065964032.1 and WP_065964035.1 and WP_065964037.1 and WP_065966898.1 and WP_065968431.1) or (WP_065964035.1 and WP_065964037.1 and WP_065964057.1 and WP_065966898.1 and WP_065968431.1) or (WP_065964035.1 and WP_065964037.1 and WP_065964937.1 and WP_065968431.1 and WP_076970734.1) or (WP_065964035.1 and WP_065964037.1 and WP_065966898.1 and WP_065968431.1 and WP_076970734.1) or (WP_065966898.1 and WP_065968429.1 and WP_065968430.1 and WP_065968431.1 and WP_079151462.1) | -
ARBt3ipp: L-arabinose transport via proton antiport (periplasm) | L-Arabinose [cytosol] + H+ [periplasm] → H+ [cytosol] + L-Arabinose [periplasm] | several | - | WP_079151100.1 | -
ARGabcpp: L-arginine transport via ABC system (periplasm) | ATP [cytosol] + H2O [cytosol] + L-Arginine [periplasm] → ADP [cytosol] + L-Arginine [cytosol] + H+ [cytosol] + Phosphate [cytosol] | several | 3.6.3.21 | WP_065964373.1 and WP_065964429.1 | -
ARGAGMt7pp: Arginine/agmatine antiport (periplasm) | Agmatine [cytosol] + L-Arginine [periplasm] ⇌ L-Arginine [cytosol] + Agmatine [periplasm] | several | - | WP_065965828.1 | -
ASNt2rpp: L-asparagine reversible transport via proton symport (periplasm) | L-Asparagine [periplasm] + H+ [periplasm] ⇌ L-Asparagine [cytosol] + H+ [cytosol] | several | - | WP_065966773.1 | -
ASO3t4pp: Arsenite transporter via sodium antiport (periplasm) | Arsenite [cytosol] + Sodium [periplasm] → Sodium [cytosol] + Arsenite [periplasm] | several | - | WP_065958032.1 | -
ASO3t8pp: Arsenite efflux via ATP hydrolysis (periplasm) | Arsenite [cytosol] + ATP [cytosol] + H2O [cytosol] → ADP [cytosol] + H+ [cytosol] + Phosphate [cytosol] + Arsenite [periplasm] | several | 3.6.3.16 | WP_065967195.1 or WP_065967272.1 | -
ASPt2pp: L-aspartate transport in via proton symport (periplasm) | L-Aspartate [periplasm] + H+ [periplasm] → L-Aspartate [cytosol] + H+ [cytosol] | several | - | WP_065962821.1 | -
BUTSO3abcpp: Butanesulfonate transport via ABC system (periplasm) | ATP [cytosol] + H2O [cytosol] + Butanesulfonate [periplasm] → ADP [cytosol] + Butanesulfonate [cytosol] + H+ [cytosol] + Phosphate [cytosol] | several | - | WP_065965604.1 and WP_065965605.1 and WP_065965614.1 | -
BUTt2rpp: Butyrate transport via proton symport, reversible (periplasm) | Butyrate (n-C4:0) [periplasm] + H+ [periplasm] ⇌ Butyrate (n-C4:0) [cytosol] + H+ [cytosol] | several | - | WP_065967874.1 | -
BZALt2pp: Benzaldehyde transport in via proton symport (periplasm) | H+ [periplasm] + Benzaldehyde [periplasm] → H+ [cytosol] + Benzaldehyde [cytosol] | several | - | - | -
BZt1pp: Benzoate transport in via proton symport (periplasm) | H+ [periplasm] + Benzoate [periplasm] → H+ [cytosol] + Benzoate [cytosol] | several | - | WP_065968459.1 | -
CELBpts: Cellobiose transport via PEPPyr PTS | Phosphoenolpyruvate [cytosol] + Cellobiose [extracellular space] → Pyruvate [cytosol] + 6pgg c [cytosol] | several | - | - | -
CGLYabcpp: L-Cysteinylglycine (Cys-Gly) transport via ABC system (periplasm) | ATP [cytosol] + H2O [cytosol] + Cys-Gly [periplasm] → ADP [cytosol] + Cys-Gly [cytosol] + H+ [cytosol] + Phosphate [cytosol] | several | - | (WP_065963835.1 and WP_065964032.1 and WP_065964035.1 and WP_065964037.1 and WP_065966898.1) or (WP_065963835.1 and WP_065964035.1 and WP_065964037.1 and WP_065964057.1 and WP_065966898.1) or (WP_065963835.1 and WP_065964035.1 and WP_065964037.1 and WP_065966898.1 and WP_076970734.1) or (WP_065964032.1 and WP_065964035.1 and WP_065964037.1 and WP_065966898.1 and WP_065968431.1) or (WP_065964035.1 and WP_065964037.1 and WP_065964057.1 and WP_065966898.1 and WP_065968431.1) or (WP_065964035.1 and WP_065964037.1 and WP_065964937.1 and WP_065968431.1 and WP_076970734.1) or (WP_065964035.1 and WP_065964037.1 and WP_065966898.1 and WP_065968431.1 and WP_076970734.1) | -
CITt_kt: CITt kt | Citrate [periplasm] + H+ [periplasm] → Citrate [cytosol] + H+ [cytosol] | several | - | WP_065966473.1 | -
CO2tpp: CO2 transporter via diffusion (periplasm) | CO2 [periplasm] ⇌ CO2 [cytosol] | several | - | none (spontaneous) | -
CRNDt2rpp: D-carnitine outward transport (H+ antiport) | D-Carnitine [periplasm] + H+ [periplasm] ⇌ D-Carnitine [cytosol] + H+ [cytosol] | several | - | WP_065962510.1 | -
CRNt2rpp: L-carnitine outward transport (H+ antiport) | L-Carnitine [periplasm] + H+ [periplasm] ⇌ L-Carnitine [cytosol] + H+ [cytosol] | several | - | WP_065962510.1 | -
CTBTabcpp: Crotonobetaine transport via ABC system (periplasm) | ATP [cytosol] + H2O [cytosol] + Crotonobetaine [periplasm] → ADP [cytosol] + Crotonobetaine [cytosol] + H+ [cytosol] + Phosphate [cytosol] | several | - | - | -
CTBTt2rpp: Cronobetaine outward transport (H+ antiport) | Crotonobetaine [periplasm] + H+ [periplasm] ⇌ Crotonobetaine [cytosol] + H+ [cytosol] | several | - | WP_065962510.1 | -
CYTDt2pp: Cytidine transport in via proton symport (periplasm) | Cytidine [periplasm] + H+ [periplasm] ⇌ Cytidine [cytosol] + H+ [cytosol] | several | - | - | -
DALAt2pp: D-alanine transport in via proton symport (periplasm) | D-Alanine [periplasm] + H+ [periplasm] → D-Alanine [cytosol] + H+ [cytosol] | several | - | - | -
DARBt3ipp: D-arabinose transport via proton antiport (periplasm) | H+ [periplasm] + D Arabinose [cytosol] → H+ [cytosol] + D Arabinose [periplasm] | several | - | WP_065959506.1 or WP_079151100.1 | -
ETHSO3abcpp: Ethanesulfonate transport via ABC system (periplasm) | ATP [cytosol] + H2O [cytosol] + Ethanesulfonate [periplasm] → ADP [cytosol] + Ethanesulfonate [cytosol] + H+ [cytosol] + Phosphate [cytosol] | several | - | WP_065965604.1 and WP_065965605.1 and WP_065965614.1 | -
ETOHtrpp: Ethanol reversible transport via diffusion (periplasm) | Ethanol [periplasm] ⇌ Ethanol [cytosol] | several | - | none (spontaneous) | -
FACOAL40It2pp: Fatty-acid--CoA ligase (isobutanoate transport via vectoral Co-A coupling) | ATP [cytosol] + CoA [cytosol] + H+ [periplasm] + Isobutyrate [periplasm] → AMP [cytosol] + H+ [cytosol] + Diphosphate [cytosol] + Isobutyryl-CoA [cytosol] | several | - | WP_065965513.1 | -
FACOAL40t2pp: Fatty-acid--CoA ligase (butanoate transport via vectoral Co-A coupling) | ATP [cytosol] + CoA [cytosol] + Butyrate (n-C4:0) [periplasm] + H+ [periplasm] → AMP [cytosol] + Butanoyl-CoA [cytosol] + H+ [cytosol] + Diphosphate [cytosol] | several | - | WP_065965513.1 | -
FACOAL50It2pp: Fatty-acid--CoA ligase (isovalerate transport via vectoral Co-A coupling) | ATP [cytosol] + CoA [cytosol] + H+ [periplasm] + 3-Methylbutanoic acid [periplasm] → AMP [cytosol] + H+ [cytosol] + Diphosphate [cytosol] + Isovaleryl-CoA [cytosol] | several | - | WP_065965513.1 | -
FE2Gabcpp: Iron (II) transport via ABC system (GTP) (periplasm) | GTP [cytosol] + H2O [cytosol] + Fe2+ [periplasm] → Fe2+ [cytosol] + GDP [cytosol] + H+ [cytosol] + Phosphate [cytosol] | several | - | WP_065959302.1 | -
FE3Gabcpp: Iron (III) transport via ABC system (GTP) (periplasm) | GTP [cytosol] + H2O [cytosol] + Fe3+ [periplasm] → Fe3+ [cytosol] + GDP [cytosol] + H+ [cytosol] + Phosphate [cytosol] | several | - | WP_065959302.1 | -
FEENTER2tpp: Enterochelin transport2 via ABC system periplasm | ATP [cytosol] + Enterochelin [cytosol] + H2O [cytosol] → ADP [cytosol] + H+ [cytosol] + Phosphate [cytosol] + Enterochelin [periplasm] | several | - | WP_065959589.1 | -
FEENTERtpp: Enterochelin transport (secretion) | Enterochelin [cytosol] + H+ [periplasm] → H+ [cytosol] + Enterochelin [periplasm] | several | - | WP_065958734.1 | -
G3PCabcpp: Sn-glycerol-3-phosphocholine transport via ABC system (periplasm) | ATP [cytosol] + H2O [cytosol] + Sn-Glycero-3-phosphocholine [periplasm] → ADP [cytosol] + Sn-Glycero-3-phosphocholine [cytosol] + H+ [cytosol] + Phosphate [cytosol] | several | - | WP_065959652.1 and WP_065966404.1 and WP_065967108.1 and WP_076970989.1 | -
G3PEabcpp: Sn-glycerol-3-phosphoethanolamine transport via ABC system (periplasm) | ATP [cytosol] + H2O [cytosol] + Sn-Glycero-3-phosphoethanolamine [periplasm] → ADP [cytosol] + Sn-Glycero-3-phosphoethanolamine [cytosol] + H+ [cytosol] + Phosphate [cytosol] | several | - | WP_065959652.1 and WP_065966404.1 and WP_065967108.1 and WP_076970989.1 | -
G3PGabcpp: Sn-glycerol-3-phosphoglycerol transport via ABC system (periplasm) | ATP [cytosol] + H2O [cytosol] + Glycerophosphoglycerol [periplasm] → ADP [cytosol] + Glycerophosphoglycerol [cytosol] + H+ [cytosol] + Phosphate [cytosol] | several | - | WP_065959652.1 and WP_065966404.1 and WP_065967108.1 and WP_076970989.1 | -
G3PIabcpp: Sn-glycerol-3-phosphoethanolamine transport via ABC system (periplasm) | ATP [cytosol] + H2O [cytosol] + Sn-Glycero-3-phospho-1-inositol [periplasm] → ADP [cytosol] + Sn-Glycero-3-phospho-1-inositol [cytosol] + H+ [cytosol] + Phosphate [cytosol] | several | - | WP_065959652.1 and WP_065966404.1 and WP_065967108.1 and WP_076970989.1 | -
G3PSabcpp: Sn-glycerol-3-phosphoserine transport via ABC system (periplasm) | ATP [cytosol] + H2O [cytosol] + Glycerophosphoserine [periplasm] → ADP [cytosol] + Glycerophosphoserine [cytosol] + H+ [cytosol] + Phosphate [cytosol] | several | - | WP_065959652.1 and WP_065966404.1 and WP_065967108.1 and WP_076970989.1 | -
GALCTNLt2pp: L-galactonate transport via proton symport (periplasm) | L-Galactonate [periplasm] + H+ [periplasm] → L-Galactonate [cytosol] + H+ [cytosol] | several | - | WP_065968497.1 | -
GALURt2rpp: D-galacturonate transport via proton symport, reversible (periplasm) | D-Galacturonate [periplasm] + H+ [periplasm] ⇌ D-Galacturonate [cytosol] + H+ [cytosol] | several | - | WP_065967189.1 | -
GLCNt2rpp: D-gluconate transport via proton symport, reversible (periplasm) | D-Gluconate [periplasm] + H+ [periplasm] ⇌ D-Gluconate [cytosol] + H+ [cytosol] | several | - | WP_065960645.1 or WP_065963848.1 or WP_065967609.1 | -
GLCt2pp: D-glucose transport in via proton symport (periplasm) | D-Glucose [periplasm] + H+ [periplasm] → D-Glucose [cytosol] + H+ [cytosol] | several | - | WP_065965152.1 | -
GLCURt2rpp: D-glucuronate transport via proton symport, reversible (periplasm) | D-Glucuronate [periplasm] + H+ [periplasm] ⇌ D-Glucuronate [cytosol] + H+ [cytosol] | several | - | WP_065967189.1 | -
GLUt2rpp: L-glutamate transport via proton symport, reversible (periplasm) | L-Glutamate [periplasm] + H+ [periplasm] ⇌ L-Glutamate [cytosol] + H+ [cytosol] | several | - | WP_065962821.1 | -
GLUABUTt7pp: 4-aminobutyrate/glutamate antiport (periplasm) | 4-Aminobutanoate [cytosol] + L-Glutamate [periplasm] ⇌ L-Glutamate [cytosol] + 4-Aminobutanoate [periplasm] | several | - | - | -
ABUTt2pp: 4-aminobutyrate transport in via proton symport (periplasm) | 4-Aminobutanoate [periplasm] + H+ [periplasm] → 4-Aminobutanoate [cytosol] + H+ [cytosol] | several | - | WP_065959379.1 | -
GLYBt2pp: Glycine betaine transport via proton symport (periplasm) | Glycine betaine [periplasm] + H+ [periplasm] → Glycine betaine [cytosol] + H+ [cytosol] | several | - | WP_065962510.1 | -
GLYC3Pabcpp: Sn-Glycerol 3-phosphate transport via ABC system (periplasm) | ATP [cytosol] + H2O [cytosol] + Glycerol 3-phosphate [periplasm] → ADP [cytosol] + Glycerol 3-phosphate [cytosol] + H+ [cytosol] + Phosphate [cytosol] | several | 3.6.3.20 | WP_065959652.1 and WP_065966404.1 and WP_065967108.1 and WP_076970989.1 | -
H2Otpp: H2O transport via diffusion (periplasm) | H2O [periplasm] ⇌ H2O [cytosol] | several | - | WP_065965956.1 (can also be spontaneous) | -
HEXt2rpp: Hexanoate transport via proton symport, reversible (periplasm) | H+ [periplasm] + Hexanoate (n-C6:0) [periplasm] ⇌ H+ [cytosol] + Hexanoate (n-C6:0) [cytosol] | several | - | WP_065967874.1 | -
HISabcpp: L-histidine transport via ABC system (periplasm) | ATP [cytosol] + H2O [cytosol] + L-Histidine [periplasm] → ADP [cytosol] + H+ [cytosol] + L-Histidine [cytosol] + Phosphate [cytosol] | several | 3.6.3.21 | WP_065964373.1 and WP_065964429.1 | -
HISt2rpp: L-histidine reversible transport via proton symport (periplasm) | H+ [periplasm] + L-Histidine [periplasm] ⇌ H+ [cytosol] + L-Histidine [cytosol] | several | - | - | -
ICITt_kt: ICITt kt | H+ [periplasm] + Isocitrate [periplasm] ⇌ H+ [cytosol] + Isocitrate [cytosol] | several | - | WP_065966473.1 | -
INOSTt4pp: Na+/myo-inositol symporter (periplasm) | Myo-Inositol [periplasm] + Sodium [periplasm] → Myo-Inositol [cytosol] + Sodium [cytosol] | several | - | WP_065963641.1 | -
ISETACabcpp: Isethionate transport via ABC system (periplasm) | ATP [cytosol] + H2O [cytosol] + Isethionic acid [periplasm] → ADP [cytosol] + H+ [cytosol] + Isethionic acid [cytosol] + Phosphate [cytosol] | several | - | WP_065965604.1 and WP_065965605.1 and WP_065965614.1 | -
K2L4Aabcpp: KDO(2)-lipid IV A transport via ABC system (periplasm) | ATP [cytosol] + H2O [cytosol] + KDO(2)-lipid IV(A) [cytosol] → ADP [cytosol] + H+ [cytosol] + Phosphate [cytosol] + KDO(2)-lipid IV(A) [periplasm] | several | - | WP_065961196.1 or WP_065966221.1 | -
LCTSt3ipp: Lactose transport via proton aniport (periplasm) | Lactose [cytosol] + H+ [periplasm] → H+ [cytosol] + Lactose [periplasm] | several | - | WP_079151100.1 | -
MELIBt3ipp: Melibiose transport in via antiport (periplasm) | Melibiose [cytosol] + H+ [periplasm] → H+ [cytosol] + Melibiose [periplasm] | several | - | WP_079151100.1 | -
MEOHtrpp: Methanol reversible transport via diffusion (periplasm) | Methanol [periplasm] ⇌ Methanol [cytosol] | several | - | none (spontaneous) | -
MMETt2pp: S-methylmethionine permease (periplasm) | H+ [periplasm] + S-Methyl-L-methionine [periplasm] → H+ [cytosol] + S-Methyl-L-methionine [cytosol] | several | - | WP_065967275.1 | -
MSO3abcpp: Methanesulfonate transport via ABC system (periplasm) | ATP [cytosol] + H2O [cytosol] + Methanesulfonate [periplasm] → ADP [cytosol] + H+ [cytosol] + Methanesulfonate [cytosol] + Phosphate [cytosol] | several | - | WP_065965604.1 and WP_065965605.1 and WP_065965614.1 | -
OXFOt4pp: Oxalate:Formate antiporter (periplasm) | Formate [cytosol] + Oxalate [periplasm] ⇌ Oxalate [cytosol] + Formate [periplasm] | several | - | - | -
PA120abcpp: Phosphatidate transport via ABC system (n-C12:0, periplasm) | ATP [cytosol] + H2O [cytosol] + 1,2-didodecanoyl-sn-glycerol 3-phosphate [cytosol] → ADP [cytosol] + H+ [cytosol] + Phosphate [cytosol] + 1,2-didodecanoyl-sn-glycerol 3-phosphate [periplasm] | several | - | WP_065961196.1 or WP_065966221.1 | -
PA140abcpp: Phosphatidate transport via ABC system (n-C14:0, periplasm) | ATP [cytosol] + H2O [cytosol] + 1,2-ditetradecanoyl-sn-glycerol 3-phosphate [cytosol] → ADP [cytosol] + H+ [cytosol] + Phosphate [cytosol] + 1,2-ditetradecanoyl-sn-glycerol 3-phosphate [periplasm] | several | - | WP_065961196.1 or WP_065966221.1 | -
PA141abcpp: Phosphatidate transport via ABC system (n-C14:1, periplasm) | ATP [cytosol] + H2O [cytosol] + 1,2-ditetradec-7-enoyl-sn-glycerol 3-phosphate [cytosol] → ADP [cytosol] + H+ [cytosol] + Phosphate [cytosol] + 1,2-ditetradec-7-enoyl-sn-glycerol 3-phosphate [periplasm] | several | - | WP_065961196.1 or WP_065966221.1 | -
PA160abcpp: Phosphatidate transport via ABC system (n-C16:0, periplasm) | ATP [cytosol] + H2O [cytosol] + 1,2-dihexadecanoyl-sn-glycerol 3-phosphate [cytosol] → ADP [cytosol] + H+ [cytosol] + Phosphate [cytosol] + 1,2-dihexadecanoyl-sn-glycerol 3-phosphate [periplasm] | several | - | WP_065961196.1 or WP_065966221.1 | -
PA161abcpp: Phosphatidate transport via ABC system (n-C16:1, periplasm) | ATP [cytosol] + H2O [cytosol] + 1,2-dihexadec-9-enoyl-sn-glycerol 3-phosphate [cytosol] → ADP [cytosol] + H+ [cytosol] + Phosphate [cytosol] + 1,2-dihexadec-9-enoyl-sn-glycerol 3-phosphate [periplasm] | several | - | WP_065961196.1 or WP_065966221.1 | -
PA180abcpp: Phosphatidate transport via ABC system (n-C18:0, periplasm) | ATP [cytosol] + H2O [cytosol] + 1,2-dioctadecanoyl-sn-glycerol 3-phosphate [cytosol] → ADP [cytosol] + H+ [cytosol] + Phosphate [cytosol] + 1,2-dioctadecanoyl-sn-glycerol 3-phosphate [periplasm] | several | - | WP_065961196.1 or WP_065966221.1 | -
PA181abcpp: Phosphatidate transport via ABC system (n-C18:1, periplasm) | ATP [cytosol] + H2O [cytosol] + 1,2-dioctadec-11-enoyl-sn-glycerol 3-phosphate [cytosol] → ADP [cytosol] + H+ [cytosol] + Phosphate [cytosol] + 1,2-dioctadec-11-enoyl-sn-glycerol 3-phosphate [periplasm] | several | - | WP_065961196.1 or WP_065966221.1 | -
PACt3: Phenylacetic acid transport via sodium symport MSF | Sodium [periplasm] + Phenylacetic acid [periplasm] ⇌ Sodium [cytosol] + Phenylacetic acid [cytosol] | several | - | - | -
PE120abcpp: Phosphatidylethanolamine transport via ABC system (n-C12:0, periplasm) | ATP [cytosol] + H2O [cytosol] + Phosphatidylethanolamine (didodecanoyl, n-C12:0) [cytosol] → ADP [cytosol] + H+ [cytosol] + Phosphate [cytosol] + Phosphatidylethanolamine (didodecanoyl, n-C12:0) [periplasm] | several | - | WP_065961196.1 or WP_065964852.1 or WP_065966221.1 | -
PE140abcpp: Phosphatidylethanolamine transport via ABC system (n-C14:0, periplasm) | ATP [cytosol] + H2O [cytosol] + Phosphatidylethanolamine (ditetradecanoyl, n-C14:0) [cytosol] → ADP [cytosol] + H+ [cytosol] + Phosphate [cytosol] + Phosphatidylethanolamine (ditetradecanoyl, n-C14:0) [periplasm] | several | - | WP_065961196.1 or WP_065966221.1 | -
PE141abcpp: Phosphatidylethanolamine transport via ABC system (n-C14:1, periplasm) | ATP [cytosol] + H2O [cytosol] + Phosphatidylethanolamine (ditetradec-7-enoyl, n-C14:1) [cytosol] → ADP [cytosol] + H+ [cytosol] + Phosphate [cytosol] + Phosphatidylethanolamine (ditetradec-7-enoyl, n-C14:1) [periplasm] | several | - | WP_065961196.1 or WP_065966221.1 | -
PE160abcpp: Phosphatidylethanolamine transport via ABC system (n-C16:0, periplasm) | ATP [cytosol] + H2O [cytosol] + Phosphatidylethanolamine (dihexadecanoyl, n-C16:0) [cytosol] → ADP [cytosol] + H+ [cytosol] + Phosphate [cytosol] + Phosphatidylethanolamine (dihexadecanoyl, n-C16:0) [periplasm] | several | - | WP_065961196.1 or WP_065964852.1 or WP_065966221.1 | -
PE161abcpp: Phosphatidylethanolamine transport via ABC system (n-C16:1, periplasm) | ATP [cytosol] + H2O [cytosol] + Phosphatidylethanolamine (dihexadec-9enoyl, n-C16:1) [cytosol] → ADP [cytosol] + H+ [cytosol] + Phosphate [cytosol] + Phosphatidylethanolamine (dihexadec-9enoyl, n-C16:1) [periplasm] | several | - | WP_065961196.1 or WP_065964852.1 or WP_065966221.1 | -
PE180abcpp: Phosphatidylethanolamine transport via ABC system (n-C18:0, periplasm) | ATP [cytosol] + H2O [cytosol] + Phosphatidylethanolamine (dioctadecanoyl, n-C18:0) [cytosol] → ADP [cytosol] + H+ [cytosol] + Phosphate [cytosol] + Phosphatidylethanolamine (dioctadecanoyl, n-C18:0) [periplasm] | several | - | WP_065961196.1 or WP_065964852.1 or WP_065966221.1 | -
PE181abcpp: Phosphatidylethanolamine transport via ABC system (n-C18:1, periplasm) | ATP [cytosol] + H2O [cytosol] + Phosphatidylethanolamine (dioctadec-11-enoyl, n-C18:1) [cytosol] → ADP [cytosol] + H+ [cytosol] + Phosphate [cytosol] + Phosphatidylethanolamine (dioctadec-11-enoyl, n-C18:1) [periplasm] | several | - | WP_065961196.1 or WP_065964852.1 or WP_065966221.1 | -
PG120abcpp: Phosphatidylglycerol transport via ABC system (n-C12:0, periplasm) | ATP [cytosol] + H2O [cytosol] + Phosphatidylglycerol (didodecanoyl, n-C12:0) [cytosol] → ADP [cytosol] + H+ [cytosol] + Phosphate [cytosol] + Phosphatidylglycerol (didodecanoyl, n-C12:0) [periplasm] | several | - | WP_065961196.1 or WP_065966221.1 | -
PG140abcpp: Phosphatidylglycerol transport via ABC system (n-C14:0, periplasm) | ATP [cytosol] + H2O [cytosol] + Phosphatidylglycerol (ditetradecanoyl, n-C14:0) [cytosol] → ADP [cytosol] + H+ [cytosol] + Phosphate [cytosol] + Phosphatidylglycerol (ditetradecanoyl, n-C14:0) [periplasm] | several | - | WP_065961196.1 or WP_065966221.1 | -
PG141abcpp: Phosphatidylglycerol transport via ABC system (n-C14:1, periplasm) | ATP [cytosol] + H2O [cytosol] + Phosphatidylglycerol (ditetradec-7-enoyl, n-C14:1) [cytosol] → ADP [cytosol] + H+ [cytosol] + Phosphate [cytosol] + Phosphatidylglycerol (ditetradec-7-enoyl, n-C14:1) [periplasm] | several | - | WP_065961196.1 or WP_065966221.1 | -
PG160abcpp: Phosphatidylglycerol transport via ABC system (n-C16:0, periplasm) | ATP [cytosol] + H2O [cytosol] + Phosphatidylglycerol (dihexadecanoyl, n-C16:0) [cytosol] → ADP [cytosol] + H+ [cytosol] + Phosphate [cytosol] + Phosphatidylglycerol (dihexadecanoyl, n-C16:0) [periplasm] | several | - | WP_065961196.1 or WP_065966221.1 | -
PG161abcpp: Phosphatidylglycerol transport via ABC system (n-C16:1, periplasm) | ATP [cytosol] + H2O [cytosol] + Phosphatidylglycerol (dihexadec-9-enoyl, n-C16:1) [cytosol] → ADP [cytosol] + H+ [cytosol] + Phosphate [cytosol] + Phosphatidylglycerol (dihexadec-9-enoyl, n-C16:1) [periplasm] | several | - | WP_065961196.1 or WP_065966221.1 | -
PG180abcpp: Phosphatidylglycerol transport via ABC system (n-C18:0, periplasm) | ATP [cytosol] + H2O [cytosol] + Phosphatidylglycerol (dioctadecanoyl, n-C18:0) [cytosol] → ADP [cytosol] + H+ [cytosol] + Phosphate [cytosol] + Phosphatidylglycerol (dioctadecanoyl, n-C18:0) [periplasm] | several | - | WP_065961196.1 or WP_065966221.1 | -
PG181abcpp: Phosphatidylglycerol transport via ABC system (n-C18:1, periplasm) | ATP [cytosol] + H2O [cytosol] + Phosphatidylglycerol (dioctadec-11-enoyl, n-C18:1) [cytosol] → ADP [cytosol] + H+ [cytosol] + Phosphate [cytosol] + Phosphatidylglycerol (dioctadec-11-enoyl, n-C18:1) [periplasm] | several | - | WP_065961196.1 or WP_065966221.1 | -
PGP160abcpp: Phosphatidylglycerophosphate transport via ABC system (n-C16:0, periplasm) | ATP [cytosol] + H2O [cytosol] + Phosphatidylglycerophosphate (dihexadecanoyl, n-C16:0) [cytosol] → ADP [cytosol] + H+ [cytosol] + Phosphate [cytosol] + Phosphatidylglycerophosphate (dihexadecanoyl, n-C16:0) [periplasm] | several | - | WP_065961196.1 or WP_065964852.1 or WP_065966221.1 | -
PHEMEabcpp: Protoheme transport via ABC system (periplasm) | ATP [cytosol] + H2O [cytosol] + Protoheme [cytosol] → ADP [cytosol] + H+ [cytosol] + Phosphate [cytosol] + Protoheme [periplasm] | several | 3.6.3.41 | - | -
PPA_1pp: Inorganic diphosphatase (one proton translocation) (periplasm) | H2O [cytosol] + Diphosphate [cytosol] → 2 Phosphate [cytosol] + H+ [periplasm] | several | 3.6.1.1 | WP_065961498.1 | -
PPAt2pp: H+/Propionate symporter (periplasm) | H+ [periplasm] + Propionate (n-C3:0) [periplasm] → H+ [cytosol] + Propionate (n-C3:0) [cytosol] | several | - | - | -
PROGLYabcpp: L-Prolinylglycine (Pro-Gly) transport via ABC system (periplasm) | ATP [cytosol] + H2O [cytosol] + L-Prolinylglycine [periplasm] → ADP [cytosol] + H+ [cytosol] + Phosphate [cytosol] + L-Prolinylglycine [cytosol] | several | - | (WP_065963835.1 and WP_065964032.1 and WP_065964035.1 and WP_065964037.1 and WP_065966898.1) or (WP_065963835.1 and WP_065964035.1 and WP_065964037.1 and WP_065964057.1 and WP_065966898.1) or (WP_065963835.1 and WP_065964035.1 and WP_065964037.1 and WP_065966898.1 and WP_076970734.1) or (WP_065964032.1 and WP_065964035.1 and WP_065964037.1 and WP_065966898.1 and WP_065968431.1) or (WP_065964035.1 and WP_065964037.1 and WP_065964057.1 and WP_065966898.1 and WP_065968431.1) or (WP_065964035.1 and WP_065964037.1 and WP_065964937.1 and WP_065968431.1 and WP_076970734.1) or (WP_065964035.1 and WP_065964037.1 and WP_065966898.1 and WP_065968431.1 and WP_076970734.1) | -
PROt2rpp: L-proline reversible transport via proton symport (periplasm) | H+ [periplasm] + L-Proline [periplasm] ⇌ H+ [cytosol] + L-Proline [cytosol] | several | - | WP_065962510.1 | -
PSCLYSt2pp: Psicoselysine transport via proton symport (periplasm) | H+ [periplasm] + Psicoselysine [periplasm] → H+ [cytosol] + Psicoselysine [cytosol] | several | - | - | -
PTRCabcpp: Putrescine transport via ABC system (periplasm) | ATP [cytosol] + H2O [cytosol] + Putrescine [periplasm] → ADP [cytosol] + H+ [cytosol] + Phosphate [cytosol] + Putrescine [cytosol] | several | 3.6.3.31 | WP_079150939.1 or (WP_065958392.1 and WP_065958393.1 and WP_065958435.1 and WP_065965237.1) or (WP_065958392.1 and WP_065958393.1 and WP_065965237.1 and WP_079150939.1) or (WP_065958435.1 and WP_065961718.1 and WP_065961721.1 and WP_079150938.1) or (WP_065966721.1 and WP_065966722.1 and WP_065966728.1 and WP_079151261.1) | -
PTRCt2pp: Putrescine transport in via proton symport | H+ [periplasm] + Putrescine [periplasm] → H+ [cytosol] + Putrescine [cytosol] | several | - | WP_065968433.1 | -
RIBabcpp: D-ribose transport via ABC system (periplasm) | ATP [cytosol] + H2O [cytosol] + D-Ribose [periplasm] → ADP [cytosol] + H+ [cytosol] + Phosphate [cytosol] + D-Ribose [cytosol] | several | 3.6.3.17 | WP_065966421.1 or (WP_065959511.1 and WP_065966361.1 and WP_065968293.1 and WP_065968342.1) | -
SALCHS4abcpp: Salmochelin S4 transport via ABC system periplasm | ATP [cytosol] + H2O [cytosol] + Salmochelin-S4 [cytosol] → ADP [cytosol] + H+ [cytosol] + Phosphate [cytosol] + Salmochelin-S4 [periplasm] | several | - | WP_065959589.1 | -
SALCptspp: Salicin transport via PEPPyr  periplasm | Phosphoenolpyruvate [cytosol] + Salicin [periplasm] → Pyruvate [cytosol] + Salicin 6-phosphate [cytosol] | several | - | - | -
SKMt2pp: Shikimate transport in via proton symport (periplasm) | H+ [periplasm] + Shikimate [periplasm] → H+ [cytosol] + Shikimate [cytosol] | several | - | WP_065967525.1 | -
SPMDabcpp: Spermidine transport via ABC system (periplasm) | ATP [cytosol] + H2O [cytosol] + Spermidine [periplasm] → ADP [cytosol] + H+ [cytosol] + Phosphate [cytosol] + Spermidine [cytosol] | several | 3.6.3.31 | (WP_065958392.1 and WP_065958393.1 and WP_065958435.1 and WP_065965237.1) or (WP_065958392.1 and WP_065958393.1 and WP_065965237.1 and WP_079150939.1) or (WP_065958435.1 and WP_065961718.1 and WP_065961721.1 and WP_079150938.1) or (WP_065966721.1 and WP_065966722.1 and WP_065966728.1 and WP_079151261.1) | -
SULFACabcpp: Sulfoacetate transport via ABC system (periplasm) | ATP [cytosol] + H2O [cytosol] + Sulfoacetate [periplasm] → ADP [cytosol] + H+ [cytosol] + Phosphate [cytosol] + Sulfoacetate [cytosol] | several | - | WP_065965604.1 and WP_065965605.1 and WP_065965614.1 | -
TARTRDtpp: D Tartrate facilitated transport periplasm | D-tartrate [periplasm] ⇌ D-tartrate [cytosol] | several | - | - | -
TAURabcpp: Taurine transport via ABC system (periplasm) | ATP [cytosol] + H2O [cytosol] + Taurine [periplasm] → ADP [cytosol] + H+ [cytosol] + Phosphate [cytosol] + Taurine [cytosol] | several | 3.6.3.36 | WP_065965604.1 and WP_065965605.1 and WP_065965614.1 | -
THMDt2pp: Thymidine transport in via proton symport (periplasm) | H+ [periplasm] + Thymidine [periplasm] ⇌ H+ [cytosol] + Thymidine [cytosol] | several | - | - | -
THRt2pp: L-threonine efflux transport via proton antiport (periplasm) | L-Threonine [cytosol] + H+ [periplasm] → H+ [cytosol] + L-Threonine [periplasm] | several | - | WP_065967604.1 | -
UHBZ1t_pp: UHBZ1t LPAREN pp RPAREN | H+ [periplasm] + 4-Hydroxybenzoate [periplasm] ⇌ 4-Hydroxybenzoate [cytosol] + H+ [cytosol] | several | - | WP_065967808.1 | -
URAt2pp: Uracil transport in via proton symport (periplasm) | H+ [periplasm] + Uracil [periplasm] → H+ [cytosol] + Uracil [cytosol] | several | - | WP_065966261.1 | -
URIt2pp: Uridine transport in via proton symport (periplasm) | H+ [periplasm] + Uridine [periplasm] ⇌ H+ [cytosol] + Uridine [cytosol] | several | - | - | -
ASO4rt2rpp: Arsenate reversible transport via symport (periplasm) | H+ [periplasm] + Arsenate [periplasm] ⇌ Arsenate [cytosol] + H+ [cytosol] | several | - | WP_065961252.1 | -
ASO4t4pp: Arsenate transporter via sodium antiport (periplasm) | Arsenate [cytosol] + Sodium [periplasm] → Sodium [cytosol] + Arsenate [periplasm] | several | - | WP_065958032.1 | -
CYSabcpp: L-cysteine uptake via ABC system (periplasm) | ATP [cytosol] + H2O [cytosol] + L-Cysteine [periplasm] → ADP [cytosol] + L-Cysteine [cytosol] + H+ [cytosol] + Phosphate [cytosol] | several | 3.6.3.21 | WP_065964373.1 and WP_065965659.1 and WP_065966784.1 | -
CYStpp: L-cysteine export via facilitated transport | L-Cysteine [cytosol] → L-Cysteine [periplasm] | several | - | WP_065958380.1 or WP_065966750.1 | -
GTHRDabc2pp: Glutathione export via ABC system (cytoplasm to periplasm) | ATP [cytosol] + Reduced glutathione [cytosol] + H2O [cytosol] → ADP [cytosol] + H+ [cytosol] + Phosphate [cytosol] + Reduced glutathione [periplasm] | several | - | WP_065968378.1 | -
GTHRDabcpp: Reduced glutathione via ABC system (periplasm) | ATP [cytosol] + H2O [cytosol] + Reduced glutathione [periplasm] → ADP [cytosol] + Reduced glutathione [cytosol] + H+ [cytosol] + Phosphate [cytosol] | several | - | WP_065964937.1 and WP_065966424.1 and WP_065966425.1 and WP_065968039.1 | -
LYSabcpp: L-lysine transport via ABC system (periplasm) | ATP [cytosol] + H2O [cytosol] + L-Lysine [periplasm] → ADP [cytosol] + H+ [cytosol] + L-Lysine [cytosol] + Phosphate [cytosol] | several | 3.6.3.21 | WP_065964373.1 and WP_065964429.1 | -
LYSt3pp: L-lysine transport out via proton antiport (cytoplasm to periplasm) | L-Lysine [cytosol] + H+ [periplasm] → H+ [cytosol] + L-Lysine [periplasm] | several | - | WP_065966930.1 | -